A KEGG organism pathway
Organism: Monodelphis domestica (gray short-tailed opossum) (Eukaryotes > Animals > Mammals > Didelphimorphia)
The steps and any description are KEGG's general ones. This genome's genes are matched to them by orthology.

## Interactions and regulation (reference wiring, genes placed by orthology)
* Key: -> activation, -| inhibition, => induced expression, =| repressed expression, --- binding, -+- dissociation, ..> indirect effect, -/- lost interaction, ... state change.
* BTRC group (BTRC, FBXW11, SKP1, CUL1, RBX1) -| CD4 (ubiquitination)
* CXCR4 -> GNAI1 group (GNAI1, GNAI3, GNAI2, GNAO1); GNAQ/GNA11; GNB1 group (GNB1, GNB2, GNB3, GNB4, GNB5, GNG3, GNG4, GNG5, GNG7, GNG8, GNG10, GNG14, GNG12, GNG13, GNGT2)
* CXCR4 -> TNF (indirect effect)
* GNAI1 group -> PIK3CA group (PIK3CA, PIK3CB, PIK3CD, PIK3R5, PIK3R1, PIK3R2, PIK3R3)
* PIK3CA group -> PTK2; HRAS group (HRAS, KRAS, NRAS, 100022523 [NRAS])
* PIK3CA group -> Phosphatidylinositol-3,4,5-trisphosphate
* Phosphatidylinositol-3,4,5-trisphosphate -> AKT2/AKT1/AKT3
* AKT2/AKT1/AKT3 -| BAD (phosphorylation)
* AKT2/AKT1/AKT3 -> MTOR; NFKB1/RELA (indirect effect)
* MTOR -> RPS6KB1/RPS6KB2/100011566 [RPS6KB] (phosphorylation)
* NFKB1/RELA -> FOS/JUN (indirect effect)
* PTK2 -> PTK2B
* PTK2B --- PXN; CRK/CRKL
* HRAS group -> RAF1
* RAF1 -> MAP2K1/MAP2K2 (phosphorylation)
* MAP2K1/MAP2K2 -> MAPK3/MAPK1 (phosphorylation)
* GNAQ/GNA11 -> PLCG1/PLCG2
* PLCG1/PLCG2 -> D-myo-Inositol 1,4,5-trisphosphate; Diacylglycerol
* Diacylglycerol -> PRKCA/PRKCB (indirect effect)
* D-myo-Inositol 1,4,5-trisphosphate -> ITPR1/ITPR2/ITPR3
* TNF -> TNFRSF1B
* TNFRSF1B -| BCL2L1 (indirect effect)
* GNB1 group -> RAC1/RAC2/RAC3
* RAC1/RAC2/RAC3 -> PAK1 group (PAK1, PAK2, PAK3, PAK4, PAK5, PAK6)
* PAK1 group -> LIMK1/LIMK2
* LIMK1/LIMK2 -> CFL2
* 100023438 [CCR5]/100029731 [CCR5]/100030002 [CCR5] -> GNAI1 group; GNAQ/GNA11; GNB1 group
* 100023438 [CCR5]/100029731 [CCR5]/100030002 [CCR5] -> TNF (indirect effect)
* Calcium cation -> CALM1 group (CALM1, CALM3, CALML4, CALM2, 100015722 [CALM], 100022649 [CALM]); PRKCA/PRKCB
* CALM1 group --- PPP3CB group (PPP3CB, PPP3CA, PPP3CC, PPP3R1)
* PPP3CB group -> NFATC3 group (NFATC3, NFATC1, NFATC4, NFAT5, NFATC2) (dephosphorylation)
* the complex of IRAK1 + IRAK4 -> TRAF6
* TRAF6 -> the complex of MAP3K7 + TAB1 + TAB2
* the complex of MAP3K7 + TAB1 + TAB2 -> CHUK/IKBKB/IKBKG
* the complex of MAP3K7 + TAB1 + TAB2 -> MAPK3/MAPK1; MAPK12 group (MAPK12, MAPK11, MAPK14, MAPK13); MAPK9/MAPK10 (indirect effect)
* MAPK12 group -> FOS/JUN
* FOS/JUN => TNF
* NFKB1/RELA => IFN3 group (IFN3, IFN7, IFN4, IFN2, 100021368 [IFNA], 100021419 [IFNA], 100021467 [IFNA]); IFNB1; TNF
* CGAS -> Cyclic GMP-AMP
* Cyclic GMP-AMP -> STING1
* IRF3 => IFN3 group; IFNB1; 103099360 [APOBEC3]; SAMHD1; BST2
* TNF -> TNFRSF1A
* TNFRSF1A -> the complex of RIPK1 + TRADD + TRAF5; the complex of FADD + TRADD
* the complex of FADD + TRADD -> CASP18/CASP8
* CASP18/CASP8 -> CASP3/654275 [CASP3]; BID
* BID -> BAX; BAK1
* BAK1 -> CYCS/100026811 [CYC]
* CYCS/100026811 [CYC] -> CASP9
* CASP9 -> CASP3/654275 [CASP3]
* BAX -> CYCS/100026811 [CYC]
* the complex of RIPK1 + TRADD + TRAF5 + TRAF2 -> CHUK/IKBKB/IKBKG; MAP2K3/MAP2K6; MAP2K7
* MAP2K7 -> MAPK9/MAPK10 (phosphorylation)
* MAPK9/MAPK10 -> FOS/JUN
* MAP2K3/MAP2K6 -> MAPK12 group (phosphorylation)
* BAD -| BCL2
* BCL2 -| BAX; BAK1
* the complex of CUL4A/CUL4B + DDB1 + DCAF1 -> ATM/ATR (indirect effect)
* ATM/ATR -> CHEK1 (phosphorylation)
* CHEK1 -> WEE1/WEE2 (phosphorylation)
* CHEK1 -| CDC25C/100014440 [CDC25C] (phosphorylation)
* CDC25C/100014440 [CDC25C] -> CDK1 (dephosphorylation)
* WEE1/WEE2 -| CDK1 (phosphorylation)
* the complex of TAP1 group (TAP1, 100026215 [ABCB3], 100026438 [ABCB3], 100026571 [ABCB3]) + TAPBP --- the complex of PDIA3 + CALR/100019508 [CALR]
* the complex of PDIA3 + CALR/100019508 [CALR] --- MHC-I group (MHC-I, Mhc-1, MODO-UM, MODO-UE, MODO-UJ, MODO-UI, Modo-UA, MODO-UK, MHC-1, MODO-UG, MODO-UB, MODO-UC, Modo-UT5, Modo-UT6, 103093835 [MHC1], Modo-UT9, Modo-UT10, 103094634 [MHC1], 103095253 [MHC1], Modo-UT15, 103103471 [MHC1], 103106169 [MHC1], Modo-UT3, 107651120 [MHC1], 107651418 [MHC1])
* MHC-I group --- B2M
* MHC-I group ... MHC-I group
* MHC-I group --- AP1B1 group (AP1B1, AP1G1, AP1G2, AP1M2, AP1M1, AP1S2, AP1S1, AP1S3)
* the complex of ELOB + CUL5 + ELOC + RNF7 -> 103099360 [APOBEC3] (ubiquitination)

## Genes
* PIK3CA (100010412): phosphatidylinositol-4,5-bisphosphate 3-kinase catalytic subunit alpha [K00922; EC 2.7.1.153]
* PIK3CB (100017332): phosphatidylinositol-4,5-bisphosphate 3-kinase catalytic subunit beta [K00922; EC 2.7.1.153]
* PIK3CD (100024769): phosphatidylinositol-4,5-bisphosphate 3-kinase catalytic subunit delta [K00922; EC 2.7.1.153]
* PLCG1 (100032696): phospholipase [K01116; EC 3.1.4.11]
* CDK1 (100019039): cyclin dependent kinase 1 [K02087; EC 2.7.11.22, 2.7.11.23]
* BAD (100031246): BCL2 associated agonist of cell death [K02158]
* BAX (100030412): BCL2 associated X, apoptosis regulator [K02159]
* BCL2 (100016570): BCL2, apoptosis regulator [K02161]
* 100015722: calmodulin-alpha-like [K02183]
* CALM1 (100018191): calmodulin 1 [K02183]
* CALM3 (100021688): calmodulin 3 [K02183]
* 100022649: calmodulin-alpha-like [K02183]
* CALML4 (100025795): calmodulin like 4 [K02183]
* CALM2 (100032171): calmodulin 2 [K02183]
* CASP3 (654273): caspase 3 [K02187; EC 3.4.22.56]
* 654275: caspase-3-like protein 2 [K02187; EC 3.4.22.56]
* CHEK1 (100016170): checkpoint kinase 1 [K02216; EC 2.7.11.1]
* FADD (100031941): Fas associated via death domain [K02373]
* NFKB1 (100014446): nuclear factor kappa [K02580]
* PIK3R5 (100012464): phosphoinositide-3-kinase regulatory subunit 5 [K02649]
* PIK3R1 (100019317): phosphoinositide-3-kinase regulatory subunit 1 [K02649]
* PIK3R2 (100032726): phosphoinositide-3-kinase regulatory subunit 2 [K02649]
* PIK3R3 (100616957): phosphoinositide-3-kinase regulatory subunit 3 [K02649]
* PRKCA (100024674): protein kinase [K02677; EC 2.7.11.13]
* HRAS (100032921): HRas proto-oncogene, GTPase [K02833]
* RIPK1 (100028597): receptor interacting serine/threonine kinase 1 [K02861; EC 2.7.11.1]
* SKP1 (100014810): S-phase kinase associated protein 1 [K03094]
* TNF (100023069): tumor necrosis factor [K03156]
* TNFRSF1A (103104450): TNF receptor superfamily member 1A [K03158]
* TRADD (100019832): TNFRSF1A associated via death domain [K03171]
* TRAF2 (100017243): TNF receptor associated factor 2 [K03173; EC 2.3.2.27]
* TRAF6 (100010055): TNF receptor associated factor 6 [K03175; EC 2.3.2.27]
* CUL1 (100013348): cullin 1 [K03347]
* BTRC (100029508): beta-transducin repeat containing E3 ubiquitin protein ligase [K03362]
* FBXW11 (100031160): F-box and WD repeat domain containing 11 [K03362]
* RBX1 (100013521): ring-box 1 [K03868; EC 2.3.2.32]
* ELOC (100028060): elongin [K03872]
* ELOB (100018279): elongin [K03873]
* 100023438: C-C chemokine receptor type 5-like [K04180]
* 100029731: C-C chemokine receptor type 5-like [K04180]
* 100030002: C-C chemokine receptor type 5-like [K04180]
* CXCR4 (100016627): C-X-C motif chemokine receptor 4 [K04189]
* GNG14 (100010184): guanine nucleotide-binding protein G(I)/G(S)/G(O) subunit gamma-7-like [K04347]
* GNG12 (100016914): G protein subunit gamma 12 [K04347]
* PPP3CB (100011077): protein phosphatase 3 catalytic subunit beta [K04348; EC 3.1.3.16]
* PPP3CA (100014900): protein phosphatase 3 catalytic subunit alpha [K04348; EC 3.1.3.16]
* PPP3CC (100033104): protein phosphatase 3 catalytic subunit gamma [K04348; EC 3.1.3.16]
* RAF1 (100015410): Raf-1 proto-oncogene, serine/threonine kinase [K04366; EC 2.7.11.1]
* MAP2K1 (100018410): mitogen-activated protein kinase kinase 1 [K04368; EC 2.7.12.2]
* MAP2K2 (100018044): mitogen-activated protein kinase kinase 2 [K04369; EC 2.7.12.2]
* MAPK3 (100012916): mitogen-activated protein kinase 3 [K04371; EC 2.7.11.24]
* MAPK1 (100028096): mitogen-activated protein kinase 1 [K04371; EC 2.7.11.24]
* FOS (100018285): Fos proto-oncogene, AP-1 transcription factor subunit [K04379]
* RAC1 (100026992): ras-related C3 botulinum toxin substrate 1 (rho family, small GTP binding protein Rac1) [K04392]
* CASP18 (100017025): caspase-18 [K04398; EC 3.4.22.61]
* CASP8 (100617599): caspase-8 [K04398; EC 3.4.22.61]
* CASP9 (100027338): caspase 9 [K04399; EC 3.4.22.62]
* TAB1 (100012432): TGF-beta activated kinase 1 (MAP3K7) binding protein 1 [K04403]
* TAB2 (100026855): TGF-beta activated kinase 1/MAP3K7 binding protein 2 [K04404]
* PAK1 (100018336): p21 (RAC1) activated kinase 1 [K04409; EC 2.7.11.1]
* PAK2 (100015796): p21 (RAC1) activated kinase 2 [K04410; EC 2.7.11.1]
* MAP3K7 (100019975): mitogen-activated protein kinase kinase kinase 7 [K04427; EC 2.7.11.25]
* MAP2K7 (100026752): mitogen-activated protein kinase kinase 7 [K04431; EC 2.7.12.2]
* MAP2K3 (100016872): mitogen-activated protein kinase kinase 3 [K04432; EC 2.7.12.2]
* MAP2K6 (100029049): mitogen-activated protein kinase kinase 6 [K04433; EC 2.7.12.2]
* CRK (100012317): CRK proto-oncogene, adaptor protein [K04438]
* CRKL (100015312): CRK like proto-oncogene, adaptor protein [K04438]
* MAPK9 (100028089): mitogen-activated protein kinase 9 [K04440; EC 2.7.11.24]
* MAPK10 (100618895): mitogen-activated protein kinase 10 [K04440; EC 2.7.11.24]
* MAPK12 (100010279): mitogen-activated protein kinase 12 [K04441; EC 2.7.11.24]
* MAPK11 (100010891): mitogen-activated protein kinase 11 [K04441; EC 2.7.11.24]
* MAPK14 (100026324): mitogen-activated protein kinase 14 [K04441; EC 2.7.11.24]
* MAPK13 (100028821): mitogen-activated protein kinase 13 [K04441; EC 2.7.11.24]
* NFATC3 (100021991): nuclear factor of activated T-cells 3 [K04446, K17333]
* NFATC1 (100023153): nuclear factor of activated T-cells 1 [K04446]
* NFATC4 (100025432): nuclear factor of activated T-cells 4 [K04446, K17334]
* NFAT5 (100028106): nuclear factor of activated T-cells 5, tonicity-responsive [K04446]
* JUN (100018774): Jun proto-oncogene, AP-1 transcription factor subunit [K04448]
* AKT2 (100014564): AKT serine/threonine kinase 2 [K04456; EC 2.7.11.1]
* AKT1 (100019947): AKT serine/threonine kinase 1 [K04456; EC 2.7.11.1]
* AKT3 (100027373): AKT serine/threonine kinase 3 [K04456; EC 2.7.11.1]
* CHUK (100027952): conserved helix-loop-helix ubiquitous kinase [K04467; EC 2.7.11.10]
* GNAO1 (100015137): G protein subunit alpha o1 [K04534]
* GNB1 (100010736): G protein subunit beta 1 [K04536]
* GNB2 (100017392): G protein subunit beta 2 [K04537]
* GNB4 (100013546): G protein subunit beta 4 [K04538]
* GNB5 (100031383): G protein subunit beta 5 [K04539]
* GNG3 (100010452): G protein subunit gamma 3 [K04540]
* GNG4 (100021132): G protein subunit gamma 4 [K04541]
* GNG5 (100011015): G protein subunit gamma 5 [K04542]
* GNG7 (100014687): G protein subunit gamma 7 [K04543]
* GNG8 (100016961): G protein subunit gamma 8 [K04544]
* GNG10 (100018189): G protein subunit gamma 10 [K04545]
* GNG13 (100017439): G protein subunit gamma 13 [K04547]
* GNGT2 (100018838): G protein subunit gamma transducin 2 [K04549]
* BCL2L1 (100010654): BCL2 like 1 [K04570]
* GNAI1 (100013052): G protein subunit alpha i1 [K04630]
* GNAI3 (100030095): G protein subunit alpha i3 [K04630]
* GNAI2 (100032986): G protein subunit alpha i2 [K04630]
* GNAQ (100011605): G protein subunit alpha q [K04634]
* GNA11 (100009763): G protein subunit alpha 11 [K04635]
* RPS6KB1 (100010269): ribosomal protein S6 kinase B1 [K04688; EC 2.7.11.1]
* 100011566: ribosomal protein S6 kinase beta-1-like [K04688; EC 2.7.11.1]
* RPS6KB2 (100014573): ribosomal protein S6 kinase B2 [K04688; EC 2.7.11.1]
* BID (100021895): BH3 interacting domain death agonist [K04726]
* ATM (100026797): ATM serine/threonine kinase [K04728; EC 2.7.11.1]
* IRAK1 (100029477): interleukin 1 receptor associated kinase 1 [K04730; EC 2.7.11.1]
* IRAK4 (100019202): interleukin 1 receptor associated kinase 4 [K04733; EC 2.7.11.1]
* NFKBIA (100011769): NFKB inhibitor alpha [K04734]
* RELA (100030053): RELA proto-oncogene, NF-kB subunit [K04735]
* ITPR1 (100013305): inositol 1,4,5-trisphosphate receptor type 1 [K04958]
* ITPR2 (100010212): inositol 1,4,5-trisphosphate receptor type 2 [K04959]
* ITPR3 (100025596): inositol 1,4,5-trisphosphate receptor type 3 [K04960]
* TNFRSF1B (103097127): TNF receptor superfamily member 1B [K05141]
* IRF3 (100030239): interferon regulatory factor 3 [K05411]
* IFN3 (100021290): type I interferon 3 [K05414]
* IFN7 (100021311): type I interferon 7 [K05414]
* IFN4 (100021340): type I interferon 4 [K05414]
* 100021368: interferon tau-2-like [K05414]
* 100021419: interferon tau-2-like [K05414]
* 100021467: interferon alpha-16-like [K05414]
* IFN2 (100021487): type I interferon 2 [K05414]
* IFNB1 (100021258): interferon beta [K05415]
* TAP1 (100026750): transporter 1, ATP binding cassette subfamily [K05653; EC 7.4.2.14]
* 100026215: antigen peptide transporter 2-like [K05654; EC 7.4.2.14]
* 100026438: antigen peptide transporter 2-like [K05654; EC 7.4.2.14]
* 100026571: antigen peptide transporter 2-like [K05654; EC 7.4.2.14]
* PTK2 (100027188): protein tyrosine kinase 2 [K05725; EC 2.7.10.2]
* PAK3 (100012727): p21 (RAC1) activated kinase 3 [K05733; EC 2.7.11.1]
* PAK4 (100013977): p21 (RAC1) activated kinase 4 [K05734; EC 2.7.11.1]
* PAK6 (100619824): p21 (RAC1) activated kinase 6 [K05735; EC 2.7.11.1]
* PAK5 (100033279): p21 (RAC1) activated kinase 5 [K05736; EC 2.7.11.1]
* LIMK1 (100029925): LIM domain kinase 1 [K05743; EC 2.7.11.1]
* LIMK2 (100028612): LIM domain kinase 2 [K05744; EC 2.7.11.1]
* PXN (100024494): paxillin [K05760]
* CFL2 (100010809): cofilin 2 [K05765]
* PLCG2 (100027579): phospholipase [K05859; EC 3.1.4.11]
* 100014440: M-phase inducer phosphatase 3-like [K05867; EC 3.1.3.48]
* CDC25C (100025023): cell division cycle 25C [K05867; EC 3.1.3.48]
* CCNB1 (100019387): cyclin B1 [K05868]
* PTK2B (100025175): protein tyrosine kinase 2 beta [K05871; EC 2.7.10.2]
* PPP3R1 (100033302): protein phosphatase 3 regulatory subunit B, alpha [K06268]
* CD3D (100031472): CD3d molecule [K06450]
* CD3E (100031478): CD3e molecule [K06451]
* CD3G (100031464): CD3g molecule [K06452]
* CD247 (100017987): CD247 molecule [K06453]
* CD4 (100016045): CD4 molecule [K06454]
* WEE1 (100021160): WEE1 G2 checkpoint kinase [K06632; EC 2.7.11.1]
* WEE2 (100024283): WEE1 homolog 2 [K06632; EC 2.7.11.1]
* ATR (100019691): ATR serine/threonine kinase [K06640; EC 2.7.11.1]
* BST2 (103095417): bone marrow stromal cell antigen 2 [K06731]
* MHC-I (100009719): BOLA class I histocompatibility antigen, alpha chain BL3-7 [K06751]
* Mhc-1 (100024719): BOLA class I histocompatibility antigen, alpha chain BL3-7-like [K06751]
* MODO-UM (100026156): MHC class I antigen [K06751]
* MODO-UE (100026178): MHC class I antigen [K06751]
* MODO-UJ (100026665): MHC class I antigen [K06751]
* MODO-UI (100026781): MHC class I antigen [K06751]
* Modo-UA (100026802): patr class I histocompatibility antigen, A-5 alpha chain [K06751]
* MODO-UK (100026822): HLA class I histocompatibility antigen, A-69 alpha chain-like [K06751]
* Modo-UT5 (103092123): class I histocompatibility antigen, F10 alpha chain-like [K06751]
* Modo-UT6 (103092429): zinc-alpha-2-glycoprotein-like [K06751]
* 103093835: class I histocompatibility antigen, Gogo-OKO alpha chain-like [K06751]
* Modo-UT9 (103093918): zinc-alpha-2-glycoprotein-like [K06751]
* Modo-UT10 (103094094): zinc-alpha-2-glycoprotein-like [K06751]
* 103094634: major histocompatibility complex class I-related gene protein-like [K06751]
* 103095253: zinc-alpha-2-glycoprotein-like [K06751]
* Modo-UT15 (103096009): zinc-alpha-2-glycoprotein-like [K06751]
* 103103471: BOLA class I histocompatibility antigen, alpha chain BL3-7-like [K06751]
* 103106169: uncharacterized LOC103106169 [K06751]
* Modo-UT3 (103106351): H-2 class I histocompatibility antigen, alpha chain-like [K06751]
* 107651120: RT1 class I histocompatibility antigen, AA alpha chain-like [K06751]
* 107651418: mamu class I histocompatibility antigen, alpha chain F-like [K06751]
* MHC-1 (751097): major histocompatibility complex class I [K06751]
* MODO-UG (780946): MHC class I antigen [K06751]
* MODO-UB (790902): MHC class I antigen [K06751]
* MODO-UC (790903): MHC class I antigen [K06751]
* MTOR (100619675): mechanistic target of rapamycin [K07203; EC 2.7.11.1]
* IKBKB (100033031): inhibitor of nuclear factor kappa [K07209; EC 2.7.11.10]
* IKBKG (100022918): inhibitor of nuclear factor kappa [K07210]
* GNB3 (100013759): G protein subunit beta 3 [K07825]
* KRAS (554186): KRAS proto-oncogene, GTPase [K07827]
* 100022523: GTPase NRas-like [K07828]
* NRAS (554197): neuroblastoma RAS viral oncogene homolog [K07828]
* RAC2 (100017517): ras-related C3 botulinum toxin substrate 2 (rho family, small GTP binding protein Rac2) [K07860]
* RAC3 (100029873): ras-related C3 botulinum toxin substrate 3 (rho family, small GTP binding protein Rac3) [K07861]
* B2M (554191): beta-2-microglobulin [K08055]
* PDIA3 (100011727): protein disulfide isomerase family [K08056; EC 5.3.4.1]
* 100019508: calreticulin-like [K08057]
* CALR (100027415): calreticulin [K08057]
* TAPBP (100027179): TAP binding protein (tapasin) [K08058]
* CYCS (100010620): cytochrome c [K08738]
* 100026811: cytochrome c, testis-specific-like [K08738]
* TRAF5 (100022268): TNF receptor associated factor 5 [K09849]
* TLR2 (100024558): toll like receptor 2 [K10159]
* TLR4 (100014467): toll like receptor 4 [K10160]
* CUL4A (100016493): cullin 4A [K10609]
* CUL4B (100020368): cullin 4B [K10609]
* DDB1 (100027158): damage specific DNA binding protein 1 [K10610]
* RNF7 (100013833): ring finger protein 7 [K10611]
* CUL5 (100032484): cullin 5 [K10612]
* TRB (100010040): T-cell receptor beta-2 chain [K10785]
* 100617727: T-cell receptor beta-2 chain [K10785]
* DCAF1 (100021242): DDB1 and CUL4 associated factor 1 [K11789; EC 2.7.11.1]
* AP1G1 (100020749): AP-1 complex subunit gamma-1 [K12391]
* AP1G2 (100024831): AP-1 complex subunit gamma-1 [K12391]
* AP1B1 (100018114): AP-1 complex subunit beta-1 [K12392]
* AP1M2 (100012467): AP-1 complex subunit mu [K12393]
* AP1M1 (100014471): AP-1 complex subunit mu [K12393]
* AP1S2 (100016849): AP-1 complex subunit sigma 1/2 [K12394]
* AP1S1 (100016919): AP-1 complex subunit sigma 1/2 [K12394]
* AP1S3 (100022527): AP-1 complex subunit sigma-3 [K12395]
* STING1 (100025682): transmembrane protein 173 [K12654]
* BAK1 (100027503): BCL2 antagonist/killer 1 [K14021]
* NFATC2 (100028435): nuclear factor of activated T-cells 2 [K17332]
* CGAS (100021282): Mab-21 domain containing 1 [K17834; EC 2.7.7.86]
* 103099360: single-stranded DNA cytosine deaminase-like [K18750; EC 3.5.4.-]
* PRKCB (100013346): protein kinase [K19662; EC 2.7.11.13]
* CCNB2 (100019727): cyclin B2 [K21770]
* CCNB3 (100020720): cyclin B3 [K21771]
* SAMHD1 (100032613): SAM and HD domain containing deoxynucleoside triphosphate triphosphohydrolase 1 [K22544; EC 3.1.5.-]
* TAPBPL (103093890): tapasin-related protein [K28445]

The pathway described above: Human immunodeficiency virus 1 infection - Monodelphis domestica (gray short-tailed opossum)
KEGG pathway mdo05170
Class: Human Diseases > Infectious disease: viral
